Glyoxylate and dicarboxylate metabolism - Mycolicibacterium aichiense
KEGG pathway maic00630
Organism: Mycolicibacterium aichiense (Prokaryotes > Bacteria > Actinomycetota > Mycolicibacterium)
The steps and any description are KEGG's general ones. This genome's genes are matched to them by orthology.
Class: Metabolism > Carbohydrate metabolism

## Propanoyl-CoA metabolism, propanoyl-CoA => succinyl-CoA (module M00741, complete in this genome)
Step 1: Propanoyl-CoA => (S)-Methylmalonyl-CoA. ATP + Propanoyl-CoA + HCO3- <=> ADP + Orthophosphate + (S)-Methylmalonyl-CoA (R01859, EC 6.4.1.3). Catalysed by acetyl-CoA/propionyl-CoA/long-chain acyl-CoA carboxylase, biotin carboxylase, biotin carboxyl carrier protein: MAIC_12840; acetyl-CoA/propionyl-CoA carboxylase carboxyl transferase subunit: accD6 (MAIC_34230); propionyl-CoA/long-chain acyl-CoA carboxylase carboxyl transferase subunit: MAIC_12890; acyl-CoA carboxylase epsilon subunit: MAIC_12880.
Step 2: (S)-Methylmalonyl-CoA => (R)-Methylmalonyl-CoA. (R)-Methylmalonyl-CoA <=> (S)-Methylmalonyl-CoA (R02765, EC 5.1.99.1). Catalysed by methylmalonyl-CoA/ethylmalonyl-CoA epimerase: mce (MAIC_39220).
Step 3: (R)-Methylmalonyl-CoA <=> Succinyl-CoA (R00833, EC 5.4.99.2). Catalysed by methylmalonyl-CoA mutase: mutA (MAIC_24510), MAIC_24520; methylmalonyl-CoA mutase, N-terminal domain: MAIC_38780; methylmalonyl-CoA mutase, C-terminal domain: MAIC_38770.

## Glyoxylate cycle (module M00012, partly present)
Step 1: Acetyl-CoA + Oxaloacetate <=> Citrate. Citrate + CoA <=> Acetyl-CoA + H2O + Oxaloacetate (R00351, EC 2.3.3.1). Catalysed by citrate synthase: MAIC_08450, gltA (MAIC_08500).
Step 2: Citrate <=> cis-Aconitate. Citrate <=> cis-Aconitate + H2O (R01325, EC 4.2.1.3). Catalysed by aconitate hydratase: acnA (MAIC_24320).
Step 3: cis-Aconitate <=> Isocitrate. Isocitrate <=> cis-Aconitate + H2O (R01900, EC 4.2.1.3). Catalysed by aconitate hydratase: acnA.
Step 4: Isocitrate => Glyoxylate. Isocitrate <=> Succinate + Glyoxylate (R00479, EC 4.1.3.1). Catalysed by isocitrate/methylisocitrate lyase: aceA_1 (MAIC_30550), aceA_2 (MAIC_49110).
Step 5: Acetyl-CoA + Glyoxylate <=> (S)-Malate. (S)-Malate + CoA <=> Acetyl-CoA + H2O + Glyoxylate (R00472, EC 2.3.3.9). Catalysed by malate synthase: glcB (MAIC_29600).
Step 6: (S)-Malate <=> Oxaloacetate. Reaction R00342. No gene is listed for this step.

## Further reactions
- Acetyl-CoA => Acetoacetyl-CoA. 2 Acetyl-CoA <=> CoA + Acetoacetyl-CoA (R00238, EC 2.3.1.16, 2.3.1.9). Catalysed by acetyl-CoA C-acetyltransferase: MAIC_05900, MAIC_07450, MAIC_07560, MAIC_07690, fadA (MAIC_08090), MAIC_09010, MAIC_09450, MAIC_29250, MAIC_38130, MAIC_38300, MAIC_39200, MAIC_41130, MAIC_44220, MAIC_52990.
- (2S)-Ethylmalonyl-CoA <=> (2R)-Ethylmalonyl-CoA (R09979, EC 5.1.99.1). Catalysed by methylmalonyl-CoA/ethylmalonyl-CoA epimerase: mce.
- 2-Phosphoglycolate => Glycolate. 2-Phosphoglycolate + H2O <=> Glycolate + Orthophosphate (R01334, EC 3.1.3.18). Catalysed by phosphoglycolate phosphatase: MAIC_30660, MAIC_33940.
- Glycolate + Oxygen <=> Glyoxylate + Hydrogen peroxide (R00475, EC 1.1.3.15). Catalysed by glycolate dehydrogenase FAD-linked subunit: glcD (MAIC_37300), MAIC_40570.
- Hydrogen peroxide => Oxygen. 2 Hydrogen peroxide <=> Oxygen + 2 H2O (R00009, EC 1.11.1.6). Catalysed by catalase: MAIC_03540, MAIC_14190, MAIC_22460.
- Glycine => L-Serine. 5,10-Methylenetetrahydrofolate + Glycine + H2O <=> Tetrahydrofolate + L-Serine (R00945, EC 2.1.2.1). Catalysed by glycine hydroxymethyltransferase: glyA (MAIC_44000).
- Glycine => Ammonia. Glycine + Tetrahydrofolate + NAD+ <=> 5,10-Methylenetetrahydrofolate + Ammonia + CO2 + NADH + H+ (R01221, EC 1.4.1.27). Catalysed by glycine cleavage system P protein (glycine dehydrogenase): gcvP (MAIC_29630); dihydrolipoyl dehydrogenase: lpdA (MAIC_49170); glycine cleavage system T protein (aminomethyltransferase): gcvT (MAIC_33560); glycine cleavage system H protein: gcvH (MAIC_29680).
- Oxalate => Formate. Oxalate <=> Formate + CO2 (R00522, EC 4.1.1.2). Catalysed by oxalate decarboxylase: MAIC_40180.
- 2-Oxoglutarate + Glyoxylate => 2-Hydroxy-3-oxoadipate. 2-Hydroxy-3-oxoadipate + CO2 <=> 2-Oxoglutarate + Glyoxylate (R00474, EC 2.2.1.5). Catalysed by multifunctional 2-oxoglutarate metabolism enzyme: kgd (MAIC_41320).
- Glycolate => Glyoxylate. Glycolate + Acceptor <=> Glyoxylate + Reduced acceptor (R00476, EC 1.1.99.14). Catalysed by glycolate dehydrogenase FAD-linked subunit: glcD, MAIC_40570.
- L-Glutamate => L-Glutamine. ATP + L-Glutamate + Ammonia <=> ADP + Orthophosphate + L-Glutamine (R00253, EC 6.3.1.2). Catalysed by glutamine synthetase: glnT (MAIC_03440), MAIC_19130, glnA3 (MAIC_28990), glnA_1 (MAIC_33680), glnA_2 (MAIC_33780), MAIC_34760, MAIC_35620, glnN (MAIC_36390).
- Hydroxypyruvate <=> 2-Hydroxy-3-oxopropanoate (R01394, EC 5.3.1.22). Catalysed by hydroxypyruvate isomerase: MAIC_36200.
- D-Glycerate => 2-Phospho-D-glycerate. D-Glycerate + ATP <=> 2-Phospho-D-glycerate + ADP (R08572, EC 2.7.1.165). Catalysed by glycerate 2-kinase: MAIC_33490.
- Acetate => Acetyl-CoA. ATP + Acetate + CoA <=> AMP + Diphosphate + Acetyl-CoA (R00235, EC 6.2.1.1). Catalysed by acetyl-CoA synthetase: MAIC_04190, acsA (MAIC_51130).
- N-Formylderivatives => Formate. 10-Formyltetrahydrofolate + H2O <=> Formate + Tetrahydrofolate (R00944, EC 3.5.1.10). Catalysed by formyltetrahydrofolate deformylase: purU (MAIC_34830).

## Compounds on the reference map, across all species
Oxygen; CO2; Ammonia; Pyruvate; Acetyl-CoA; L-Glutamate; 2-Oxoglutarate; Hydrogen peroxide; Acetate; Oxaloacetate; Glycine; Succinate; Glyoxylate; L-Aspartate; Formate; L-Glutamine; L-Serine; Succinyl-CoA; Propanoyl-CoA; Glycerone phosphate; Butanoyl-CoA; (S)-Malate; Citrate; Glycolate; Hydroxypyruvate; 3-Phospho-D-glycerate; Oxalate; D-Glycerate; Glycolaldehyde; Isocitrate; Oxalyl-CoA; Acetoacetyl-CoA; cis-Aconitate; meso-Tartaric acid; 2-Phospho-D-glycerate; (S)-Methylmalonyl-CoA; Formyl-CoA; Crotonoyl-CoA; Pentanoyl-CoA; (R,R)-Tartaric acid; Dihydroxyfumarate; 2-Phosphoglycolate; 4-Hydroxy-2-oxoglutarate; 2-Hydroxy-3-oxopropanoate; D-Ribulose 1,5-bisphosphate; (R)-Methylmalonyl-CoA; Ethylene glycol; Mesaconate; 3-Ethylmalate; 3-Oxalomalate; 3-Propylmalate; Formyl phosphate; 2-Hydroxy-3-oxoadipate; 2-Hydroxy-3-oxosuccinate; trans-2,3-Epoxysuccinate; (R)-3-Hydroxybutanoyl-CoA; L-threo-3-Methylaspartate; L-Malyl-CoA; Iminoaspartate; L-erythro-3-Methylmalyl-CoA; 2-Methylfumaryl-CoA; N-Formylderivatives; (2S)-Ethylmalonyl-CoA; (2S)-Methylsuccinyl-CoA; D-erythro-3-Hydroxyaspartate; (2R)-Ethylmalonyl-CoA; D-Ribulose 1-phosphate

## Modules complete in this genome
- Propanoyl-CoA metabolism, propanoyl-CoA => succinyl-CoA (M00741)
- Glycine cleavage system (M00621)

## Related pathways
- Glycolysis / Gluconeogenesis; Citrate cycle (TCA cycle); Pentose phosphate pathway; Ascorbate and aldarate metabolism; Fatty acid degradation; Purine metabolism; Alanine, aspartate and glutamate metabolism; Glycine, serine and threonine metabolism; Cysteine and methionine metabolism; Pyruvate metabolism; Carbon fixation by Calvin cycle; Vitamin B6 metabolism; Nitrogen metabolism
